Phospholipid biosynthesis in Gudongella oleilytica W6

Genome GCF_004101785.1 (Tissierellia); 6 of 8 orthologous groups present.

- PlsC, 1-acyl-sn-glycerol-3-phosphate acyltransferase (COG0204; EC 2.3.1.51): EC328_RS05820 (WP_240671455.1, 192 aa)
- CdsA, CDP-diglyceride synthetase (COG0575; EC 2.7.7.41): EC328_RS05600 (WP_206363819.1, 258 aa)
- Cls, Phosphatidylserine/phosphatidylglycerophosphate/cardiolipin synthase (COG1502; EC 2.7.8.8): EC328_RS04470 (WP_128425682.1, 974 aa), EC328_RS08445 (WP_128426377.1, 485 aa)
- PgsA, Phosphatidylglycerophosphate synthase (COG0558; EC 2.7.8.5): EC328_RS05700 (WP_128425897.1, 181 aa), EC328_RS07130 (WP_128426131.1, 181 aa)
- PgpA, Phosphatidylglycerophosphatase A (COG1267; EC 3.1.3.27): EC328_RS09510 (WP_206363974.1, 156 aa)
- PgpB, Membrane-associated phospholipid phosphatase (COG0671; EC 3.1.3.27): EC328_RS08410 (WP_128426370.1, 184 aa), EC328_RS08655 (WP_128426416.1, 215 aa)
Not found in this genome: PlsB (COG2937), Psd (COG0688)
